RNA polymerase - Fulvivirga maritima
KEGG pathway fmm03020
Organism: Fulvivirga maritima (Prokaryotes > Bacteria > Bacteroidota > Fulvivirga)
The steps and any description are KEGG's general ones. This genome's genes are matched to them by orthology.
Class: Genetic Information Processing > Transcription

## Genes
- rpoB (LVD15_04870): DNA-directed RNA polymerase subunit beta [K03043; EC 2.7.7.6]
- rpoC (LVD15_04865): DNA-directed RNA polymerase subunit beta' [K03046; EC 2.7.7.6]
- LVD15_10830: DNA-directed RNA polymerase subunit alpha [K03040; EC 2.7.7.6]
